16bestgem Saccharina japonica: NAD de novo biosynthesis I (from aspartate)
Organism: Saccharina japonica
6 reactions and 7 genes.

- L-aspartate + dioxygen -> H+ + 2-iminosuccinate + hydrogen peroxide in the cytosol. L-aspartate oxidase, encoded by SJ19480.
- 2-iminosuccinate + glycerone phosphate -> quinolinate + 2 H2O + phosphate in the cytosol. quinolinate synthase, encoded by SJ03717.
- 5-phospho-α-D-ribose 1-diphosphate + quinolinate + 2 H+ -> β-nicotinate D-ribonucleotide + diphosphate + CO2 in the cytosol. Nicotinate-nucleotide:pyrophosphate phosphoribosyltransferase, encoded by (SJ19144) or (SJ04451).
- β-nicotinate D-ribonucleotide + ATP + H+ -> nicotinate adenine dinucleotide + diphosphate in the cytosol. ATP:nicotinamide-nucleotide adenylyltransferase, encoded by (SJ12918) or (SJ15887).
- ATP + nicotinate adenine dinucleotide + L-glutamine + H2O -> H+ + L-glutamate + AMP + diphosphate + NAD+ in the cytosol. Deamido-NAD+:L-glutamine amido-ligase (AMP-forming), encoded by SJ20196.
- ammonium + ATP + nicotinate adenine dinucleotide -> H+ + AMP + diphosphate + NAD+ in the cytosol. NAD+ synthase, encoded by SJ20196.